Ergothioneine biosynthesis in Micromonospora wenchangensis

Class: Amino-acid biosynthesis. Proteins placed by automatic annotation (unreviewed entries).

Member: glutamate--cysteine ligase (EC 6.3.2.2). Genes: egtA (B5D80_25445, A0A246RFU1)
  L-cysteine + L-glutamate + ATP = gamma-L-glutamyl-L-cysteine + ADP + phosphate + H(+) [RHEA:13285]
Member: L-histidine N(alpha)-methyltransferase (EC 2.1.1.44). Genes: egtD (B5D80_25430, A0A246RH44)
  L-histidine + 3 S-adenosyl-L-methionine = hercynine + 3 S-adenosyl-L-homocysteine + 3 H(+) [RHEA:38471]
Member: gamma-glutamyl hercynylcysteine S-oxide synthase (EC 1.14.99.50). Genes: egtB (B5D80_25440, A0A246RG57)
  gamma-L-glutamyl-L-cysteine + hercynine + O2 = gamma-L-glutamyl-hercynylcysteine S-oxide + H2O [RHEA:42672]
Member: gamma-glutamyl hercynylcysteine S-oxide hydrolase (EC 3.5.1.118). Genes: egtC (B5D80_25435, A0A246RFX5)
  gamma-L-glutamyl-hercynylcysteine S-oxide + H2O = S-(hercyn-2-yl)-L-cysteine S-oxide + L-glutamate [RHEA:42684]
